Protein neddylation in Maylandia zebra

Class: Protein modification. Proteins placed by automatic annotation (unreviewed entries).

Other members. Genes: ENSMZEG00005002359.1 (A0A3P9AZK2), ENSMZEG00005011443.1 (A0A3P9BZ58), ENSMZEG00005026259.1 (A0A3P9DLC7)
